Organism: Calamus simplicifolius
Source: MapMan bin assignment (PLAZA 5.0)

Cytosolic triose-phosphate isomerase (1):
CALSI_Maker00047782

Cytosolic fructose-bisphosphate aldolase (4):
CALSI_Maker00032582, CALSI_Maker00035265, CALSI_Maker00014596, CALSI_Maker00045451

Cytosolic fructose-1,6-bisphosphatase (3):
CALSI_Maker00020829, CALSI_Maker00036995, CALSI_Maker00049672

Cytosolic phosphoglucose isomerase (1):
CALSI_Maker00037957

Cytosolic phosphoglucomutase (1):
CALSI_Maker00040871

Cytosolic UDP-glucose pyrophosphorylase (2):
CALSI_Maker00034811, CALSI_Maker00043491

Synthase (5):
CALSI_Maker00010758, CALSI_Maker00012325, CALSI_Maker00021287, CALSI_Maker00037979, CALSI_Maker00045177

Phosphatase (2):
CALSI_Maker00016661, CALSI_Maker00034291

MapMan bin: Carbohydrate metabolism > sucrose metabolism > biosynthesis
Identifier: 3.1.2
Parent bin: Carbohydrate metabolism > sucrose metabolism
Child terms with annotated genes: Carbohydrate metabolism > sucrose metabolism > biosynthesis > cytosolic triose-phosphate isomerase (1); Carbohydrate metabolism > sucrose metabolism > biosynthesis > cytosolic fructose-bisphosphate aldolase (4); Carbohydrate metabolism > sucrose metabolism > biosynthesis > cytosolic fructose-1,6-bisphosphatase (3); Carbohydrate metabolism > sucrose metabolism > biosynthesis > cytosolic phosphoglucose isomerase (1); Carbohydrate metabolism > sucrose metabolism > biosynthesis > cytosolic phosphoglucomutase (1); Carbohydrate metabolism > sucrose metabolism > biosynthesis > cytosolic UDP-glucose pyrophosphorylase (2); Carbohydrate metabolism > sucrose metabolism > biosynthesis > sucrose-phosphate synthase (5); Carbohydrate metabolism > sucrose metabolism > biosynthesis > sucrose-phosphate phosphatase (2)
